Clusters of the STRING functional association network
Organism: Babesia bigemina

Proteasome: BBBOND_0105870, BBBOND_0106820, BBBOND_0107410, BBBOND_0105360, BBBOND_0201380, BBBOND_0202200, BBBOND_0204160, BBBOND_0201490, BBBOND_0102790, BBBOND_0203650, BBBOND_0211340, BBBOND_0201810, BBBOND_0203010, BBBOND_0308350, BBBOND_0104190, BBBOND_0311540, BBBOND_0106490, BBBOND_0312840, BBBOND_0107430, BBBOND_0202220, BBBOND_0301580, BBBOND_0205430, BBBOND_0311970, BBBOND_0312020, BBBOND_0402280, BBBOND_0312830, BBBOND_0404805
Proteasome regulatory particle, and Motif in proteasome subunits, Int-6, Nip-1 and TRIP-15: BBBOND_0106820, BBBOND_0107410, BBBOND_0105360, BBBOND_0201380, BBBOND_0202200, BBBOND_0201490, BBBOND_0102790, BBBOND_0203650, BBBOND_0211340, BBBOND_0201810, BBBOND_0203010, BBBOND_0107430, BBBOND_0311970, BBBOND_0402280
Threonine protease: BBBOND_0105870, BBBOND_0204160, BBBOND_0104190, BBBOND_0106490, BBBOND_0312840, BBBOND_0202220, BBBOND_0301580, BBBOND_0205430, BBBOND_0312830, BBBOND_0404805
Proteasome subunit: BBBOND_0400280, BBBOND_0307010, BBBOND_0308550, BBBOND_0403710, BBBOND_0202670
Regulation of cell cycle, and Kinesin motor domain: BBBOND_0102520, BBBOND_0102860, BBBOND_0108350, BBBOND_0209590, BBBOND_0302720, BBBOND_0110620, BBBOND_0202660, BBBOND_0103330, BBBOND_0400580, BBBOND_0313700, BBBOND_0312350, BBBOND_0302380, BBBOND_0304280, BBBOND_0206580, BBBOND_0307080, BBBOND_0307730, BBBOND_0404330
Mixed, incl. Spindle midzone, and Kinesin motor domain: BBBOND_0102520, BBBOND_0102860, BBBOND_0209590, BBBOND_0110620, BBBOND_0103330, BBBOND_0313700, BBBOND_0312350, BBBOND_0302380, BBBOND_0304280, BBBOND_0404330
Mixed, incl. Amino acid binding, and Spindle checkpoint signaling: BBBOND_0103330, BBBOND_0313700, BBBOND_0312350, BBBOND_0304280, BBBOND_0404330
Formation of cytoplasmic translation initiation complex, and Ribosomal protein S14: BBBOND_0106720, BBBOND_0103170, BBBOND_0201800, BBBOND_0203300, BBBOND_0203390, BBBOND_0211330, BBBOND_0110660, BBBOND_0209800, BBBOND_0301860, BBBOND_0311410, BBBOND_0308650, BBBOND_0201070, BBBOND_0302480, BBBOND_0304870, BBBOND_0305520, BBBOND_0307530, BBBOND_0210700, BBBOND_0307490, BBBOND_0311330
Mixed, incl. Phosphatase regulator activity, and Protein serine/threonine phosphatase activity: BBBOND_0101300, BBBOND_0102300, BBBOND_0101020, BBBOND_0101220, BBBOND_0103520, BBBOND_0103860, BBBOND_0104870, BBBOND_0105020, BBBOND_0107990, BBBOND_0201280, BBBOND_0110960, BBBOND_0200300, BBBOND_0200950, BBBOND_0201500, BBBOND_0109400, BBBOND_0100030, BBBOND_0206040, BBBOND_0203040, BBBOND_0205000, BBBOND_0300660, BBBOND_0300860, BBBOND_0301280, BBBOND_0303720, BBBOND_0304710, BBBOND_0305360, BBBOND_0301070, BBBOND_0308690, BBBOND_0104740, BBBOND_0311860, BBBOND_0308260, BBBOND_0311550, BBBOND_0403360, BBBOND_0312700, BBBOND_0302780, BBBOND_0403550, BBBOND_0002850, BBBOND_0311670, BBBOND_0301100, BBBOND_0402050, BBBOND_0403170, BBBOND_0308680
Mixed, incl. Post NMDA receptor activation events, and Protein phosphatase 2C family: BBBOND_0101300, BBBOND_0102300, BBBOND_0101220, BBBOND_0103520, BBBOND_0104870, BBBOND_0105020, BBBOND_0201280, BBBOND_0110960, BBBOND_0109400, BBBOND_0100030, BBBOND_0300660, BBBOND_0300860, BBBOND_0301280, BBBOND_0305360, BBBOND_0301070, BBBOND_0104740, BBBOND_0311550, BBBOND_0312700, BBBOND_0302780, BBBOND_0403550, BBBOND_0002850, BBBOND_0311670, BBBOND_0402050, BBBOND_0308680
Mixed, incl. PKA activation, and Peptidyl-serine modification: BBBOND_0102300, BBBOND_0104870, BBBOND_0100030, BBBOND_0300660, BBBOND_0301280, BBBOND_0305360, BBBOND_0104740, BBBOND_0311550, BBBOND_0302780, BBBOND_0402050, BBBOND_0308680
PKA activation, and ADP-ribosylation factor family: BBBOND_0102300, BBBOND_0104870, BBBOND_0100030, BBBOND_0305360, BBBOND_0308680
Eukaryotic 43S preinitiation complex: BBBOND_0201800, BBBOND_0203300, BBBOND_0110660, BBBOND_0301860, BBBOND_0311410, BBBOND_0308650, BBBOND_0201070, BBBOND_0305520, BBBOND_0307530, BBBOND_0210700, BBBOND_0307490
Mixed, incl. Serine/threonine phosphatases, family 2C, catalytic domain, and Immunoglobulin E-set: BBBOND_0101220, BBBOND_0103520, BBBOND_0300860, BBBOND_0301070, BBBOND_0312700, BBBOND_0002850, BBBOND_0311670
Phosphatase regulator activity, and Protein phosphatase 2A homologues, catalytic domain.: BBBOND_0101020, BBBOND_0103860, BBBOND_0107990, BBBOND_0200300, BBBOND_0200950, BBBOND_0201500, BBBOND_0206040, BBBOND_0203040, BBBOND_0205000, BBBOND_0303720, BBBOND_0304710, BBBOND_0308690, BBBOND_0311860, BBBOND_0308260, BBBOND_0403360, BBBOND_0301100, BBBOND_0403170
Phosphatase regulator activity, and Circadian rhythm - plant: BBBOND_0101020, BBBOND_0103860, BBBOND_0107990, BBBOND_0200300, BBBOND_0200950, BBBOND_0201500, BBBOND_0303720, BBBOND_0304710, BBBOND_0403360, BBBOND_0301100, BBBOND_0403170
CTLA4 inhibitory signaling, and Circadian rhythm - plant: BBBOND_0200300, BBBOND_0200950, BBBOND_0201500, BBBOND_0403360, BBBOND_0301100, BBBOND_0403170
Leucine-rich repeat, and Phosphatase inhibitor activity: BBBOND_0206040, BBBOND_0203040, BBBOND_0205000, BBBOND_0308690, BBBOND_0311860, BBBOND_0308260
Mixed, incl. DHHC palmitoyltransferase, and MAC/Perforin domain: BBBOND_0100270, BBBOND_0106450, BBBOND_0111310, BBBOND_0107700, BBBOND_0202000, BBBOND_0204890, BBBOND_0202840, BBBOND_0206250, BBBOND_0301750, BBBOND_0303600, BBBOND_0211000, BBBOND_0211890, BBBOND_0308540, BBBOND_0303960, BBBOND_0313780, BBBOND_0108980, BBBOND_0313450, BBBOND_0110430, BBBOND_0406020, BBBOND_0208340, BBBOND_0300800, BBBOND_0307690, BBBOND_0309080
Mixed, incl. DHHC palmitoyltransferase, and MAC/Perforin domain: BBBOND_0100270, BBBOND_0106450, BBBOND_0111310, BBBOND_0202000, BBBOND_0204890, BBBOND_0202840, BBBOND_0206250, BBBOND_0301750, BBBOND_0303600, BBBOND_0211000, BBBOND_0308540, BBBOND_0303960, BBBOND_0313450, BBBOND_0110430, BBBOND_0406020, BBBOND_0300800, BBBOND_0307690, BBBOND_0309080
DHHC palmitoyltransferase, and MAC/Perforin domain: BBBOND_0106450, BBBOND_0202000, BBBOND_0204890, BBBOND_0301750, BBBOND_0211000, BBBOND_0303960
Mixed, incl. Prolyl oligopeptidase family, and Phosphorylated adapter RNA export protein, RNA-binding domain: BBBOND_0107700, BBBOND_0211890, BBBOND_0313780, BBBOND_0108980, BBBOND_0208340
Mixed, incl. Serine-type endopeptidase inhibitor activity, and Serine hydrolase activity: BBBOND_0103210, BBBOND_0104720, BBBOND_0103220, BBBOND_0109260, BBBOND_0209560, BBBOND_0207930, BBBOND_0400070, BBBOND_0313850, BBBOND_0404210, BBBOND_0312400, BBBOND_0313990, BBBOND_0211070, BBBOND_0403270, BBBOND_0312030, BBBOND_0405440
Mixed, incl. Serine-type endopeptidase inhibitor activity, and GYF-like domain superfamily: BBBOND_0103210, BBBOND_0207930, BBBOND_0313850, BBBOND_0313990, BBBOND_0403270, BBBOND_0312030
Mixed, incl. EGF domain, unclasssified subfamily, and EGF-like domain: BBBOND_0104720, BBBOND_0109260, BBBOND_0400070, BBBOND_0404210, BBBOND_0405440
Mixed, incl. Nuclear transport, and Regulator of chromosome condensation, RCC1: BBBOND_0104000, BBBOND_0109440, BBBOND_0108660, BBBOND_0105960, BBBOND_0202630, BBBOND_0203990, BBBOND_0204590, BBBOND_0203860, BBBOND_0206410, BBBOND_0210360, BBBOND_0205800, BBBOND_0207370, BBBOND_0305560, BBBOND_0307650, BBBOND_0102930, BBBOND_0310540, BBBOND_0304060, BBBOND_0108380, BBBOND_0401770, BBBOND_0309100, BBBOND_0402690, BBBOND_0403940, BBBOND_0311400, BBBOND_0202270, BBBOND_0313640, BBBOND_0302980, BBBOND_0405770, BBBOND_0204630, BBBOND_0301490, BBBOND_0400050, BBBOND_0304140, BBBOND_0305180, BBBOND_0305280, BBBOND_0403470, BBBOND_0405540, BBBOND_0312180
Nuclear transport, and Aldo/keto reductase family: BBBOND_0104000, BBBOND_0108660, BBBOND_0105960, BBBOND_0202630, BBBOND_0203990, BBBOND_0204590, BBBOND_0203860, BBBOND_0210360, BBBOND_0207370, BBBOND_0305560, BBBOND_0307650, BBBOND_0102930, BBBOND_0310540, BBBOND_0402690, BBBOND_0403940, BBBOND_0311400, BBBOND_0202270, BBBOND_0313640, BBBOND_0204630, BBBOND_0301490, BBBOND_0400050, BBBOND_0304140, BBBOND_0305180, BBBOND_0403470, BBBOND_0405540, BBBOND_0312180
Mixed, incl. Nuclear pore, and Aldo/keto reductase family: BBBOND_0202630, BBBOND_0207370, BBBOND_0305560, BBBOND_0307650, BBBOND_0102930, BBBOND_0402690, BBBOND_0403940, BBBOND_0301490, BBBOND_0304140, BBBOND_0305180, BBBOND_0405540, BBBOND_0312180
Nuclear pore, and Pentose and glucuronate interconversions: BBBOND_0207370, BBBOND_0305560, BBBOND_0402690, BBBOND_0405540, BBBOND_0312180
Protein import into nucleus: BBBOND_0104000, BBBOND_0108660, BBBOND_0203990, BBBOND_0204590, BBBOND_0203860, BBBOND_0210360, BBBOND_0311400, BBBOND_0313640, BBBOND_0204630, BBBOND_0403470
Importin-beta, N-terminal domain, and Armadillo: BBBOND_0108660, BBBOND_0204590, BBBOND_0311400, BBBOND_0313640, BBBOND_0403470
Regulator of chromosome condensation, RCC1, and NudC family: BBBOND_0206410, BBBOND_0205800, BBBOND_0304060, BBBOND_0108380, BBBOND_0401770, BBBOND_0302980, BBBOND_0405770, BBBOND_0305280
Mixed, incl. Actin filament-based process, and Formin, FH2 domain: BBBOND_0106020, BBBOND_0107357, BBBOND_0104160, BBBOND_0206640, BBBOND_0201390, BBBOND_0207490, BBBOND_0402170, BBBOND_0312170, BBBOND_0310830, BBBOND_0400870
Mixed, incl. Domain found in IF2B/IF5, and Ribosomal protein S14: BBBOND_0106720, BBBOND_0103170, BBBOND_0203390, BBBOND_0211330, BBBOND_0302480, BBBOND_0304870, BBBOND_0311330
Actin monomer binding, and Infection with Mycobacterium tuberculosis: BBBOND_0106020, BBBOND_0107357, BBBOND_0104160, BBBOND_0207490, BBBOND_0312170
RAC1 GTPase cycle, and Formin, FH2 domain: BBBOND_0206640, BBBOND_0201390, BBBOND_0402170, BBBOND_0310830, BBBOND_0400870
Mixed, incl. Lysine-acetylated histone binding, and Protein kinase CK2 complex: BBBOND_0100950, BBBOND_0100670, BBBOND_0106420, BBBOND_0209510, BBBOND_0105730, BBBOND_0307420, BBBOND_0103910, BBBOND_0306860, BBBOND_0404360, BBBOND_0203780, BBBOND_0405480
Mixed, incl. Protein kinase CK2 complex, and Transcriptional Regulation by E2F6: BBBOND_0100950, BBBOND_0106420, BBBOND_0103910, BBBOND_0306860, BBBOND_0404360, BBBOND_0405480
Transcription, DNA-templated, and RNA polymerase II transcription regulator complex: BBBOND_0102350, BBBOND_0105400, BBBOND_0107150, BBBOND_0101510, BBBOND_0102770, BBBOND_0200280, BBBOND_0110610, BBBOND_0200980, BBBOND_0106310, BBBOND_0106660, BBBOND_0204660, BBBOND_0102030, BBBOND_0208400, BBBOND_0103395, BBBOND_0203090, BBBOND_0209640, BBBOND_0104530, BBBOND_0302350, BBBOND_0302750, BBBOND_0110970, BBBOND_0111220, BBBOND_0100140, BBBOND_0211190, BBBOND_0203460, BBBOND_0308320, BBBOND_0104590, BBBOND_0304400, BBBOND_0310760, BBBOND_0312290, BBBOND_0109030, BBBOND_0210880, BBBOND_0310950, BBBOND_0300390, BBBOND_0201270, BBBOND_0201870, BBBOND_0201970, MED6, BBBOND_0405130, BBBOND_0313690, BBBOND_0400148, BBBOND_0303930, BBBOND_0306380, BBBOND_0402850, BBBOND_0208290, BBBOND_0307330, BBBOND_0308380, BBBOND_0209780, BBBOND_0211320, BBBOND_0211720, BBBOND_0303940, BBBOND_0404840, BBBOND_0312730, BBBOND_0401860, BBBOND_0402580
RNA polymerase III complex, and RNA Polymerase I Transcription Initiation: BBBOND_0107150, BBBOND_0200280, BBBOND_0200980, BBBOND_0106660, BBBOND_0102030, BBBOND_0203090, BBBOND_0302350, BBBOND_0211190, BBBOND_0203460, BBBOND_0308320, BBBOND_0310760, BBBOND_0109030, BBBOND_0310950, BBBOND_0300390, BBBOND_0201270, BBBOND_0201870, BBBOND_0201970, BBBOND_0313690, BBBOND_0306380, BBBOND_0208290, BBBOND_0209780, BBBOND_0211320, BBBOND_0211720, BBBOND_0404840, BBBOND_0401860, BBBOND_0402580
